Lysine biosynthesis in Geodermatophilus obscurus DSM 43160

Genome GCF_000025345.1 (Actinomycetota); 10 of 12 orthologous groups present.

- MetL1, Aspartate kinase (COG0527; EC 2.7.2.4): GOBS_RS02530 (WP_012946727.1, 422 aa)
  L-aspartate + ATP = 4-phospho-L-aspartate + ADP
- Asd, Aspartate-semialdehyde dehydrogenase (COG0136; EC 1.2.1.11): GOBS_RS02535 (WP_012946728.1, 356 aa)
  L-aspartate 4-semialdehyde + phosphate + NADP(+) = 4-phospho-L-aspartate + NADPH + H(+)
- DapA, 4-hydroxy-tetrahydrodipicolinate synthase (COG0329; EC 4.3.3.7): GOBS_RS11710 (WP_012948501.1, 304 aa), GOBS_RS11935 (WP_012948545.1, 294 aa), GOBS_RS18420 (WP_012949781.1, 295 aa), GOBS_RS19215 (WP_012949937.1, 298 aa)
  L-aspartate 4-semialdehyde + pyruvate = (2S,4S)-4-hydroxy-2,3,4,5-tetrahydrodipicolinate + H2O + H(+)
- DapB, 4-hydroxy-tetrahydrodipicolinate reductase (COG0289; EC 1.17.1.8): GOBS_RS19265 (WP_012949943.1, 268 aa)
  (1) (S)-2,3,4,5-tetrahydrodipicolinate + NAD(+) + H2O = (2S,4S)-4-hydroxy-2,3,4,5-tetrahydrodipicolinate + NADH + H(+). (2) (S)-2,3,4,5-tetrahydrodipicolinate + NADP(+) + H2O = (2S,4S)-4-hydroxy-2,3,4,5-tetrahydrodipicolinate + NADPH + H(+)
- DapD, Tetrahydrodipicolinate N-succinyltransferase (COG2171; EC 2.3.1.117): GOBS_RS05430 (WP_012947292.1, 324 aa)
  (S)-2,3,4,5-tetrahydrodipicolinate + succinyl-CoA + H2O = (S)-2-succinylamino-6-oxoheptanedioate + CoA
- AbgB, N-acetyldiaminopimelate deacetylase (COG1473; EC 3.5.1.47): GOBS_RS17145 (WP_012949527.1, 401 aa), GOBS_RS21410 (WP_012950356.1, 415 aa)
  N-acetyl-(2S,6S)-2,6-diaminopimelate + H2O = (2S,6S)-2,6-diaminopimelate + acetate
- DapF, Diaminopimelate epimerase (COG0253; EC 5.1.1.7): GOBS_RS19035 (WP_041241586.1, 290 aa)
  (2S,6S)-2,6-diaminopimelate = meso-2,6-diaminopimelate
- LysA, Diaminopimelate decarboxylase (COG0019; EC 4.1.1.20): GOBS_RS20295 (WP_012950142.1, 496 aa)
  meso-2,6-diaminopimelate + H(+) = L-lysine + CO2
- ARO8, 2-aminoadipate aminotransferase (COG1167; EC 2.6.1.39): GOBS_RS22240 (WP_012950516.1, 457 aa), GOBS_RS24940 (WP_166487509.1, 467 aa)
  L-2-aminoadipate + 2-oxoglutarate = 2-oxoadipate + L-glutamate
- LysX, LysW-2-aminoadipate ligase (COG0189; EC 6.3.2.43): GOBS_RS11730 (WP_012948505.1, 288 aa), GOBS_RS27220 (WP_012947650.1, 281 aa)
  [amino-group carrier protein]-C-terminal-L-glutamate + L-2-aminoadipate + ATP = [amino-group carrier protein]-C-terminal-N-(1,4-dicarboxybutan-1-yl)-L-glutamine + ADP + phosphate + H(+)
Not found in this genome: Lys2b (COG3320), Saccharopine reductase (COG1748)
